Flavone and flavonol biosynthesis - Cajanus cajan (pigeon pea)
KEGG pathway ccaj00944
Organism: Cajanus cajan (pigeon pea) (Eukaryotes > Plants > Eudicots > Pea family)
Projected from a reference pathway through KEGG orthologs, so not all of it need apply to this organism.
Class: Metabolism > Biosynthesis of other secondary metabolites

Reactions
  Apigenin 7-O-[beta-D-apiosyl-(1->2)-beta-D-glucoside] => Malonylapiin. Malonyl-CoA + Apigenin 7-O-[beta-D-apiosyl-(1->2)-beta-D-glucoside] <=> CoA + Malonylapiin (R04618, EC 2.3.1.115). Catalysed by isoflavone 7-O-glucoside-6''-O-malonyltransferase: 109811028.
  Apigenin => Luteolin. Apigenin + [Reduced NADPH---hemoprotein reductase] + Oxygen <=> Luteolin + [Oxidized NADPH---hemoprotein reductase] + H2O (R06537, EC 1.14.14.81, 1.14.14.82). Catalysed by flavonoid 3'-monooxygenase: 109787887, 109787893, 109797283, 109807203, 109808745; flavonoid 3',5'-hydroxylase: 109788818, 109816205.
  Kaempferol => Quercetin. Kaempferol + [Reduced NADPH---hemoprotein reductase] + Oxygen <=> Quercetin + [Oxidized NADPH---hemoprotein reductase] + H2O (R06538, EC 1.14.14.81, 1.14.14.82). Catalysed by flavonoid 3'-monooxygenase: 109787887, 109787893, 109797283, 109807203, 109808745; flavonoid 3',5'-hydroxylase: 109788818, 109816205.
  Isoquercitrin => Rutin. Isoquercitrin + UDP-L-rhamnose <=> Rutin + UDP (R04900, EC 2.4.1.159). Catalysed by flavonol-3-O-glucoside L-rhamnosyltransferase: 109804959.
  Isoquercitrin => Quercetin 3-O-beta-D-glucosyl-(1->2)-beta-D-glucoside. Isoquercitrin + UDP-glucose <=> Quercetin 3-O-beta-D-glucosyl-(1->2)-beta-D-glucoside + UDP (R06812, EC 2.4.1.239). Catalysed by flavonol-3-O-glucoside/galactoside glucosyltransferase: 109787823, 109792760, 109792762, 109793345, 109805705, 109816497, 109816504, 109816505, 109816510, 109816512.
  Quercetin => Myricetin. Quercetin + [Reduced NADPH---hemoprotein reductase] + Oxygen <=> Myricetin + [Oxidized NADPH---hemoprotein reductase] + H2O (R10258, EC 1.14.14.81). Catalysed by flavonoid 3',5'-hydroxylase: 109788818, 109816205.
  Kaempferol 3-O-glucoside => Kaempferol 3-O-beta-D-glucosyl-(1->2)-beta-D-glucoside. Kaempferol 3-O-glucoside + UDP-glucose <=> Kaempferol 3-O-beta-D-glucosyl-(1->2)-beta-D-glucoside + UDP (R06804, EC 2.4.1.239). Catalysed by flavonol-3-O-glucoside/galactoside glucosyltransferase: 109787823, 109792760, 109792762, 109793345, 109805705, 109816497, 109816504, 109816505, 109816510, 109816512.
  Kaempferol 3-O-glucoside => Kaempferol-3-O-rutinoside. Kaempferol 3-O-glucoside + UDP-L-rhamnose <=> Kaempferol-3-O-rutinoside + UDP (R12046, EC 2.4.1.159). Catalysed by flavonol-3-O-glucoside L-rhamnosyltransferase: 109804959.
  Kaempferol-3-O-galactoside => Kaempferol 3-O-beta-D-glucosylgalactoside. Kaempferol-3-O-galactoside + UDP-glucose <=> Kaempferol 3-O-beta-D-glucosylgalactoside + UDP (R08128, EC 2.4.1.-). Catalysed by flavonol-3-O-glucoside/galactoside glucosyltransferase: 109787823, 109792760, 109792762, 109793345, 109805705, 109816497, 109816504, 109816505, 109816510, 109816512.
